Protein biosynthesis > ribosome biogenesis > small ribosomal subunit (SSU) > SSU processome > pre-40S ribosomal subunit nuclear assembly > UtpC module
Tarenaya hassleriana, MapMan bin assignment (PLAZA 5.0)

Identifier: 17.1.3.2.1.4
Parent bin: Protein biosynthesis > ribosome biogenesis > small ribosomal subunit (SSU) > SSU processome > pre-40S ribosomal subunit nuclear assembly
Child terms with annotated genes: Protein biosynthesis > ribosome biogenesis > small ribosomal subunit (SSU) > SSU processome > pre-40S ribosomal subunit nuclear assembly > UtpC module > assembly factor (UTP22) (1); Protein biosynthesis > ribosome biogenesis > small ribosomal subunit (SSU) > SSU processome > pre-40S ribosomal subunit nuclear assembly > UtpC module > assembly factor (RRP7) (1)

Protein biosynthesis > ribosome biogenesis > small ribosomal subunit (SSU) > SSU processome > pre-40S ribosomal subunit nuclear assembly > UtpC module > assembly factor (UTP22) (1):
- THA.LOC104809497

Protein biosynthesis > ribosome biogenesis > small ribosomal subunit (SSU) > SSU processome > pre-40S ribosomal subunit nuclear assembly > UtpC module > assembly factor (RRP7) (1):
THA.LOC104805544
